Synthesis of DNA

Organism: Vigna unguiculata
Source: Plant Reactome R-VUN-9675868; GO: DNA replication (GO:0006260)

Inferred computationally, by protein orthology, from the curated rice pathway; names of forms and residue numbers follow that pathway's proteins.

Part of: S phase
Contains the pathways:
- DNA replication Initiation (followed by: DNA strand Elongation)
- DNA strand Elongation (followed by: Maturation)
- Maturation

Members (sub-pathways included) (29): Vigun01g016100.v1.2, Vigun01g020200.v1.2, Vigun01g091200.v1.2, Vigun01g124400.v1.2, Vigun01g174900.v1.2, Vigun01g196800.v1.2, Vigun01g244900.v1.2, Vigun02g030000.v1.2, Vigun02g144600.v1.2, Vigun03g139300.v1.2, Vigun03g148400.v1.2, Vigun03g165300.v1.2, Vigun03g312300.v1.2, Vigun03g367200.v1.2, Vigun03g412500.v1.2, Vigun04g038800.v1.2, Vigun04g122200.v1.2, Vigun05g134300.v1.2, Vigun05g182700.v1.2, Vigun06g071300.v1.2, Vigun07g134200.v1.2, Vigun09g017200.v1.2, Vigun09g116800.v1.2, Vigun09g162600.v1.2, Vigun09g164800.v1.2, Vigun10g174500.v1.2, Vigun11g120100.v1.2, Vigun11g135300.v1.2, Vigun11g179200.v1.2